Protein export - Legionella spiritensis
KEGG pathway lss03060
Organism: Legionella spiritensis (Prokaryotes > Bacteria > other Gammaproteobacteria > Legionella)
The steps and any description are KEGG's general ones. This genome's genes are matched to them by orthology.
Class: Genetic Information Processing > Folding, sorting and degradation

Genes
secY (NCTC12082_02392): preprotein translocase, SecY subunit [K03076]
secE (NCTC12082_02359): preprotein translocase secE subunit [K03073]
secG (NCTC12082_01848): protein-export membrane protein secG (preprotein translocase subunit) [K03075]
secD (NCTC12082_01057): protein export protein [K03072]
secF (NCTC12082_01056): protein export protein SecF [K03074]
yajC (NCTC12082_01058): SecYEG protein translocase auxillary subunit [K03210]
yidC (NCTC12082_02025): preprotein translocase YidC subunit [K03217]
secA_1 (NCTC12082_00460): preprotein translocase, secretion protein SecA [K03070; EC 7.4.2.8]
secB (NCTC12082_02822): preprotein translocase SecB subunit [K03071]
ffh (NCTC12082_02450): signal recognition particle subunit SRP54 [K03106; EC 3.6.5.4]
ftsY (NCTC12082_01471): cell division membrane protein FtsY [K03110]
tatA (NCTC12082_02071): sec-independent protein translocase protein TatA [K03116]
tatB (NCTC12082_02072): sec-independent protein translocase protein TatB [K03117]
tatC (NCTC12082_01975): sec-independent (periplasmic) protein translocase protein TatC [K03118]
lepB (NCTC12082_01065): signal peptidase I (lepB-1) [K03100; EC 3.4.21.89]
lspA (NCTC12082_00936): lipoprotein signal peptidase [K03101; EC 3.4.23.36]
